UMP biosynthesis via de novo pathway in Komagataella phaffii GS115

Class: Pyrimidine metabolism. Proteins placed by automatic annotation (unreviewed entries).

Sub-pathway: (S)-dihydroorotate from bicarbonate
Step 2 of 3: aspartate carbamoyltransferase (EC 2.1.3.2); carbamoyl-phosphate synthase (glutamine-hydrolyzing) (EC 6.3.5.5); carbamoyl-phosphate synthase (ammonia) (EC 6.3.4.16); glutaminase (EC 3.5.1.2). Genes: PAS_chr2-2_0142 (C4R2Q9)
  carbamoyl phosphate + L-aspartate = N-carbamoyl-L-aspartate + phosphate + H(+) [RHEA:20013]
  hydrogencarbonate + L-glutamine + 2 ATP + H2O = carbamoyl phosphate + L-glutamate + 2 ADP + phosphate + 2 H(+) [RHEA:18633]
  hydrogencarbonate + NH4(+) + 2 ATP = carbamoyl phosphate + 2 ADP + phosphate + 2 H(+) [RHEA:18029]
  L-glutamine + H2O = L-glutamate + NH4(+) [RHEA:15889]

Sub-pathway: orotate from (S)-dihydroorotate (quinone route)
Step 1 of 1: dihydroorotate dehydrogenase (quinone) (EC 1.3.5.2). Genes: PAS_chr2-2_0021 (C4R342)
  (S)-dihydroorotate + a quinone = orotate + a quinol [RHEA:30187]

Sub-pathway: UMP from orotate
Step 2 of 2: orotidine-5'-phosphate decarboxylase (EC 4.1.1.23). Genes: PAS_chr3_0381 (C4R4E0)
  orotidine 5'-phosphate + H(+) = UMP + CO2 [RHEA:11596]

Not placed at a step:
Other members. Genes: PAS_chr2-1_0593 (C4R156), PAS_chr3_1197 (C4R4U8)
